Organism: Parahaliea maris. Proteins placed by automatic annotation (unreviewed entries).

Sub-pathway: glutathione from L-cysteine and L-glutamate
Step 1 of 2: glutamate--cysteine ligase (EC 6.3.2.2). Genes: gshA (FV139_11760, A0A5C9A3J2)
  L-cysteine + L-glutamate + ATP = gamma-L-glutamyl-L-cysteine + ADP + phosphate + H(+) [RHEA:13285]
Step 2 of 2: glutathione synthase (EC 6.3.2.3). Genes: gshB (FV139_16965, A0A5C8ZSX3)
  gamma-L-glutamyl-L-cysteine + glycine + ATP = glutathione + ADP + phosphate + H(+) [RHEA:13557]

Pathway: glutathione biosynthesis (sulfur metabolism) in Parahaliea maris.
